γ-glutamyl cycle

Organism: Solanum lycopersicum
Source: TomatoCyc table of 20230103 (computationally predicted pathway/genome database)

Reaction steps:
1. L-cysteinylglycine + H2O => L-cysteine + glycine (EC 3.4.13.18; RXN-6622)
   no enzyme is linked to this step in the database
   follows step 5
2. 5-oxo-L-proline + 2 H2O + ATP => H+ + L-glutamate + phosphate + ADP (EC 3.5.2.9; 5-OXOPROLINASE-ATP-HYDROLYSING-RXN)
   enzyme: 5-oxoprolinase, encoded by Solyc09g010560.3
   follows step 6
[glutathione biosynthesis]
3. L-glutamate + L-cysteine + ATP => γ-L-glutamyl-L-cysteine + ADP + phosphate + H+ (EC 6.3.2.2; GLUTCYSLIG-RXN)
   enzyme: glutamate—cysteine ligase, encoded by Solyc08g081010.3
4. glycine + γ-L-glutamyl-L-cysteine + ATP => glutathione + ADP + phosphate + H+ (EC 6.3.2.3; GLUTATHIONE-SYN-RXN)
   enzyme: glutathione synthetase, encoded by Solyc01g098610.4
5. glutathione + a proteinogenic amino acid => an α-(γ-L-glutamyl)-L-amino acid + L-cysteinylglycine (EC 2.3.2.2; RXN-6601)
   no enzyme is linked to this step in the database
6. an α-(γ-L-glutamyl)-L-amino acid => an L-amino acid + 5-oxo-L-proline (EC 4.3.2.9; GAMMA-GLUTAMYLCYCLOTRANSFERASE-RXN)
   enzyme: γ-glutamyl cyclotransferase, encoded by Solyc03g097230.1, Solyc04g056330.1, Solyc08g006150.3, Solyc11g012910.2, Solyc12g096320.2

Genes (8): Solyc09g010560, GSH1, GSH2, Solyc03g097230, Solyc04g056330, Solyc08g006150, Solyc11g012910, Solyc12g096320

Identifier: PWY-4041
Synonyms: glutathione metabolism
Pathway class: Reductant Biosynthesis
Sub-pathways: glutathione biosynthesis
Evidence in the reference record: computational

Summary (from the reference record of this pathway):
General background: The γ-glutamyl cycle has long been regarded as a glutathione-dependent amino acid transport system across membranes into cells such as L-cysteine, L-methionine, and L-glutamine [PMID 5274454]. Others have considered the cycle as a producer of extracellular signals, i.e. gamma-glutamyl amino acids, that are converted, for example to 5-oxoproline, which activates uptake and/or metabolism of amino acids [PMID 2575355]. In either case it has been demonstrated that the γ-glutamyl cycle links the intracellular glutathione biosynthesis and the consumption of glutathione, which represents the major thiol and reductant in eukaryotic organisms. About the pathway: The first step in the cycle comprises the formation of γ-glutamyl amino acids by cleaving the γ-peptide bond between glutamate and cysteine. The enzyme(s), i.e. γ-glutamyltransferase (GGT - syn. γ-glutamyl transpeptidase, EC 2.3.2.2) has been identified and partially characterized in Arabidopsis thaliana. It has been shown that the two identified genes encoding GGT are differentially expressed indicating variant functions in special tissues [PMID 17316175]. The following steps catalyzed by γ-glutamylcyclotransferase and 5-oxoprolinase producing 5-oxoproline and L-glutamate, respectively. Those enzymes have not yet been characterized in Arabidopsis, but have been shown to be present in plants [PMID 9601076] [PMID 7445678] [PMID 16660609] [PMID 11302195]. The final steps to close the cycle are carried out by glutamate-cysteine ligase and glutathione-synthase. The formation of the amide linkage between cycsteine and glutamate is catalyzed by the glutamate-cysteine ligase; the reaction has been regarded as rate-limiting step in the formation of glutathione and was characterized in Arabidopsis thaliana [PMID 1112810] [PMID 7937837]. Glutathione synthetase is a physiological dimer and catalyzes the ATP-dependent conversion of L-γ-glutamylcysteine to glutathione. The enzyme has been found and characterized in Arabidopsis confirming its molecular function by recombinant expressed protein and functional complementation of glutathione synthase deficient heterologous organisms [PMID 8612643] [PMID 8914526] [PMID 15302873].
